Taurine biosynthesis in Labrus bergylta

Class: Organosulfur biosynthesis. Proteins placed by automatic annotation (unreviewed entries).

Sub-pathway: hypotaurine from L-cysteine
Step 1 of 2: cysteine dioxygenase (EC 1.13.11.20). Genes: ENSLBEG00000016894.1 (A0A3Q3FR75)
  L-cysteine + O2 = 3-sulfino-L-alanine + H(+) [RHEA:20441]
